Siroheme biosynthesis in Rhizobium deserti

Class: Porphyrin-containing compound metabolism. Proteins placed by automatic annotation (unreviewed entries).

Sub-pathway: sirohydrochlorin from precorrin-2
Step 1 of 1: precorrin-2 dehydrogenase (EC 1.3.1.76). Genes: cobA (E2F50_12825, A0A4R5UH59), cobA (E2F50_00675, A0A4R5UP55)
  precorrin-2 + NAD(+) = sirohydrochlorin + NADH + 2 H(+) [RHEA:15613]

Not placed at a step:
Other members. Genes: cobA (E2F50_21015, A0A4R5U7J2)
